Organism: Thetidibacter halocola. Proteins placed by automatic annotation (unreviewed entries).

Member: apolipoprotein N-acyltransferase (EC 2.3.1.269). Genes: lnt (KB874_10525, A0A8J7WFT5)
  N-terminal S-1,2-diacyl-sn-glyceryl-L-cysteinyl-[lipoprotein] + a glycerophospholipid = N-acyl-S-1,2-diacyl-sn-glyceryl-L-cysteinyl-[lipoprotein] + a 2-acyl-sn-glycero-3-phospholipid + H(+) [RHEA:48228]

Pathway: lipoprotein biosynthesis (N-acyl transfer) (protein modification) in Thetidibacter halocola.
